EMBL GEMs Legionella tunisiensis LegM: Lysine metabolism
Organism: Legionella tunisiensis LegM
6 reactions and 4 genes.
The model file names no subsystems; reactions are grouped by the subsystem or pathway that their identifiers have in BiGG, VMH, KEGG or MetaCyc, so a group may be only a fragment of its pathway.

1. Lysine oxygenase, EC 1.13.12.2
   L-Lysine + O2 => CO2 + H+ + H2O + 5-Aminopentanamide  (cytosol)

2. APENTAMAH, EC 3.5.1.30
   H2O + 5-Aminopentanamide => 5-Aminopentanoate + Ammonia  (cytosol)

3. 5-aminopentanoate:2-oxoglutarate aminotransferase, EC 2.6.1.48
   2-Oxoglutarate + 5-Aminopentanoate <=> L-Glutamate + 5-Oxopentanoate  (cytosol)

4. Glutarate-semialdehyde:NAD+ oxidoreductase, EC 1.2.1.20
   H2O + NAD+ + 5-Oxopentanoate => 2 H+ + NADH + Glutarate  (cytosol)
   Genes: WP_019216396.1 or WP_019218458.1

5. Glutaryl-CoA synthetase, EC 6.2.1.6
   ATP + CoA + Glutarate => ADP + Phosphate + Glutaryl-CoA  (cytosol)
   Genes: WP_019215299.1

6. Glutaryl-CoA dehydrogenase (citosol), EC 1.3.99.7
   FAD + H+ + Glutaryl-CoA => Crotonoyl-CoA + CO2 + FADH2  (cytosol)
   Genes: WP_026069167.1